One subsystem of AGORA2 Prevotella multiformis DSM 16608, a genome-scale metabolic model of Prevotella multiformis DSM 16608, version 2.01: 30 reactions and 10 genes.
Reactions are grouped by the subsystem they have in other AGORA2 strains.

reaction | equation | compartment | EC | gene rule | PMID
3-deoxy-D-manno-octulosonic-acid 8-phosphate synthease, reversible | D-Arabinose 5-phosphate + H2O + Phosphoenolpyruvate ⇌ 3-Deoxy-D-manno-octulosonate 8-phosphate + phosphate | cytoplasm | 2.5.1.55 | HMPREF9141_RS09220 | -
3-deoxy-manno-octulosonate-8-phosphatase | H2O + 3-Deoxy-D-manno-octulosonate 8-phosphate → 3-Deoxy-D-manno-2-octulosonate + phosphate | cytoplasm | 3.1.3.45 | HMPREF9141_RS00095 | -
3-deoxy-manno-octulosonate cytidylyltransferase | CTP + 3-Deoxy-D-manno-2-octulosonate → CMP-3-deoxy-D-manno-octulosonate + Diphosphate | cytoplasm | 2.7.7.38 | HMPREF9141_RS00105 | -
3-deoxy-D-manno-octulosonic acid transferase | CMP-3-deoxy-D-manno-octulosonate + KDO-lipid IV(A) ⇌ CMP + H+ + KDO(2)-lipid IV(A) | cytoplasm | 2.4.99.13 | HMPREF9141_RS11435 | -
Endotoxin Synthesis (lauroyl transferase) | Dodecanoyl-ACP (n-C12:0ACP) + KDO(2)-lipid IV(A) → acyl carrier protein + KDO(2)-lipid IV(A) with laurate | cytoplasm | 2.3.1.- | HMPREF9141_RS06435 | -
Endotoxin Synthesis (myristoyl transferase) | KDO(2)-lipid IV(A) with laurate + Myristoyl-ACP (n-C14:0ACP) → acyl carrier protein + KDO(2)-lipid (A) | cytoplasm | 2.3.1.- | - | -
heptosyltransferase I (LPS core synthesis) | ADP-L-glycero-D-manno-heptose + KDO(2)-lipid (A) → ADP + H+ + heptosyl-kdo2-lipidA | cytoplasm | 2.4.1.- | - | -
heptosyltransferase II (LPS core synthesis) | ADP-L-glycero-D-manno-heptose + heptosyl-kdo2-lipidA → ADP + H+ + heptosyl-heptosyl-kdo2-lipidA | cytoplasm | 2.4.1.- | - | -
LPS heptose kinase I (LPS core synthesis) | ATP + heptosyl-heptosyl-kdo2-lipidA → ADP + H+ + phospho-heptosyl-heptosyl-kdo2-lipidA | cytoplasm | 2.7.1.166 | - | -
heptosyltransferase III (LPS core synthesis) | ADP-L-glycero-D-manno-heptose + phospho-heptosyl-heptosyl-kdo2-lipidA → ADP + H+ + heptosyl-phospho-heptosyl-heptosyl-kdo2-lipidA | cytoplasm | 2.4.1.- | - | -
LPS heptose kinase II (LPS core synthesis) | ATP + heptosyl-phospho-heptosyl-heptosyl-kdo2-lipidA → ADP + H+ + phospho-heptosyl-phospho-heptosyl-heptosyl-kdo2-lipidA | cytoplasm | 2.7.1.167 | - | -
3-deoxy-D-manno-octulosonic acid transferase III (LPS core biosynthesis) | CMP-3-deoxy-D-manno-octulosonate + phospho-heptosyl-phospho-heptosyl-heptosyl-kdo2-lipidA → CMP + H+ + kdo-phospho-heptosyl-phospho-heptosyl-heptosyl-kdo2-lipidA | cytoplasm | 2.4.99.12 | - | -
rhamnosyltransferase I (LPS core biosynthesis) | dTDP-L-rhamnose + kdo-phospho-heptosyl-phospho-heptosyl-heptosyl-kdo2-lipidA → dTDP + H+ + inner core oligosaccharide lipid A (E coli) | cytoplasm | 2.4.1.- | - | -
glucosyltransferase I (LPS core synthesis) | inner core oligosaccharide lipid A (E coli) + UDPglucose → glucosyl-inner core oligosaccharide lipid A + H+ + UDP | cytoplasm | 2.4.1.- | - | -
galactosyltransferase I (LPS core synthesis) | glucosyl-inner core oligosaccharide lipid A + UDPglucose → galactosyl-glucosyl-inner core oligosaccharide lipid A + H+ + UDP | cytoplasm | 2.4.1.- | - | -
glucosyltransferase II (LPS core synthesis) | galactosyl-glucosyl-inner core oligosaccharide lipid A + UDPglucose → glucosyl-galactosyl-glucosyl-inner core oligosaccharide lipid A + H+ + UDP | cytoplasm | 2.4.1.- | - | -
glucosyltransferase III (LPS core synthesis) | glucosyl-galactosyl-glucosyl-inner core oligosaccharide lipid A + UDPglucose → glucosyl-glucosyl-galactosyl-glucosyl-inner core oligosaccharide lipid A + H+ + UDP | cytoplasm | 2.4.1.- | - | -
heptosyltransferase IV (LPS core synthesis) | ADP-L-glycero-D-manno-heptose + glucosyl-glucosyl-galactosyl-glucosyl-inner core oligosaccharide lipid A → ADP + core oligosaccharide lipid A + H+ | cytoplasm | 2.4.1.56 | - | -
3-deoxy-D-manno-octulosonic acid transferase | CMP-3-deoxy-D-manno-octulosonate + 2,3,23-Tetrakis(beta-hydroxymyristoyl)-D-glucosaminyl-1,6-beta-D-glucosamine 1,4-bisphosphate → CMP + H+ + KDO-lipid IV(A) | cytoplasm | 2.4.99.12 | HMPREF9141_RS11435 | -
sedoheptulose 7-phosphate isomerase (reversible) | Sedoheptulose 7-phosphate ⇌ D-Glycero-D-manno-heptose 7-phosphate | cytoplasm | 5.3.1.- | - | -
D-glycero-D-manno-heptose 7-phosphate kinase | ATP + D-Glycero-D-manno-heptose 7-phosphate → ADP + D-Glycero-D-manno-heptose 1,7-bisphosphate + H+ | cytoplasm | 2.7.1.167, 2.7.7.70 | - | -
D-glycero-D-manno-heptose 1,7-bisphosphate phosphatase | D-Glycero-D-manno-heptose 1,7-bisphosphate + H2O → D-Glycero-D-manno-heptose 1-phosphate + phosphate | cytoplasm | 3.1.3.82, 3.1.3.83 | - | -
D-glycero-D-manno-hepose 1-phosphate adenyltransferase | ATP + D-Glycero-D-manno-heptose 1-phosphate + H+ → ADP-D-glycero-D-manno-heptose + Diphosphate | cytoplasm | 2.7.1.167, 2.7.7.70 | - | -
ADP-D-glycero-D-manno-heptose epimerase | ADP-D-glycero-D-manno-heptose → ADP-L-glycero-D-manno-heptose | cytoplasm | 5.1.3.20 | - | -
dTDP-4-dehydrorhamnose reductase, reversible | dTDP-4-dehydro-6-deoxy-L-mannose(2-) + H+ + NADPH ⇌ dTDP-L-rhamnose + NADP+ | cytoplasm | 1.1.1.133 | HMPREF9141_RS09345 | -
UDP-3-O-acetylglucosamine deacetylase | H2O + UDP-3-O-(3-hydroxytetradecanoyl)-N-acetylglucosamine → Acetate + UDP-3-O-(3-hydroxytetradecanoyl)-D-glucosamine | cytoplasm | 3.5.1.108 | - | -
UDP-3-O-(3-hydroxymyristoyl)glucosamine acyltransferase | (R)-3-Hydroxytetradecanoyl-[acyl-carrier protein] + UDP-3-O-(3-hydroxytetradecanoyl)-D-glucosamine → acyl carrier protein + H+ + UDP-2,3-bis(3-hydroxytetradecanoyl)glucosamine | cytoplasm | 2.3.1.191 | HMPREF9141_RS05090 | -
Lipid A disaccaride synthase | 2,3-Bis(3-hydroxytetradecanoyl)-beta-D-glucosaminyl 1-phosphate + UDP-2,3-bis(3-hydroxytetradecanoyl)glucosamine → H+ + Lipid A Disaccharide + UDP | cytoplasm | 2.4.1.182 | HMPREF9141_RS02815 | -
Tetraacyldisaccharide 4kinase | ATP + Lipid A Disaccharide → ADP + H+ + 2,3,23-Tetrakis(beta-hydroxymyristoyl)-D-glucosaminyl-1,6-beta-D-glucosamine 1,4-bisphosphate | cytoplasm | 2.7.1.130 | HMPREF9141_RS09300 | -
UDP-sugar hydrolase | H2O + UDP-2,3-bis(3-hydroxytetradecanoyl)glucosamine → 2 H+ + 2,3-Bis(3-hydroxytetradecanoyl)-beta-D-glucosaminyl 1-phosphate + UMP | cytoplasm | 3.6.1.45 | HMPREF9141_RS06825 | -

Genes: HMPREF9141_RS11435, HMPREF9141_RS06435, HMPREF9141_RS00105, HMPREF9141_RS00095, HMPREF9141_RS09220, HMPREF9141_RS02815, HMPREF9141_RS09345, HMPREF9141_RS09300, HMPREF9141_RS05090, HMPREF9141_RS06825

Subsystem: Lipopolysaccharide biosynthesis